FMN biosynthesis in Ancylobacter rudongensis

Class: Cofactor biosynthesis. Proteins placed by automatic annotation (unreviewed entries).

Sub-pathway: FMN from riboflavin (ATP route)
Step 1 of 1: riboflavin kinase (EC 2.7.1.26); FAD synthase (EC 2.7.7.2). Genes: SAMN05660859_2426 (A0A1G4SRQ0)
  riboflavin + ATP = FMN + ADP + H(+) [RHEA:14357]
  FMN + ATP + H(+) = FAD + diphosphate [RHEA:17237]
